Pyruvate oxidation in Reinekea forsetii Hel1 31 D35

Genome GCF_002795845.1 (Gammaproteobacteria); 5 of 10 orthologous groups present.

- AcoB, Pyruvate/2-oxoglutarate/acetoin dehydrogenase complex, dehydrogenase (E1) component, beta subunit (COG0022; EC 1.2.4.1): REIFOR_RS09150 (WP_100257261.1, 322 aa), REIFOR_RS09405 (WP_100257308.1, 327 aa)
- AceF, Pyruvate/2-oxoglutarate dehydrogenase complex, dihydrolipoamide acyltransferase (E2) component (COG0508; EC 2.3.1.12): REIFOR_RS07835 (WP_100257027.1, 415 aa), REIFOR_RS09390 (WP_100257306.1, 270 aa), REIFOR_RS09400 (WP_100257307.1, 330 aa), REIFOR_RS11375 (WP_100257673.1, 632 aa)
- AcoA, TPP-dependent pyruvate or acetoin dehydrogenase subunit alpha (COG1071; EC 1.2.4.1): REIFOR_RS09155 (WP_100257262.1, 338 aa), REIFOR_RS09410 (WP_100257309.1, 331 aa)
- PflD, Pyruvate-formate lyase (COG1882; EC 2.3.1.54): REIFOR_RS04165 (WP_100256370.1, 755 aa)
- AceE, Pyruvate dehydrogenase complex, dehydrogenase (E1) component (COG2609; EC 1.2.4.1): REIFOR_RS11370 (WP_100257672.1, 885 aa)
Not found in this genome: PorA (COG0674), PorB (COG1013), PorG (COG1014), PorD (COG1144), PDC1 (COG3961)
